Pathway: Sulfur relay system - Aneurinibacillus thermoaerophilus
KEGG pathway athe04122
Organism: Aneurinibacillus thermoaerophilus (Prokaryotes > Bacteria > Bacilli > Aneurinibacillus)
Derived from the reference map by orthology, which does not show that the pathway is active here.
Class: Genetic Information Processing > Folding, sorting and degradation

Interactions and regulation (reference wiring, genes placed by orthology)
  Key: -> activation, -| inhibition, => induced expression, =| repressed expression, --- binding, -+- dissociation, ..> indirect effect, -/- lost interaction, ... state change.
  K3F53_05275 [iscS]/K3F53_14465 [iscS] -> K3F53_06825 [TST]
  moaD --- K3F53_04775 [moeB]
  moaD -> K3F53_09610 [MOCS2B]
  K3F53_05275 [iscS]/K3F53_14465 [iscS] -> K3F53_04775 [moeB]
  K3F53_05275 [iscS]/K3F53_14465 [iscS] -> thiI

Genes
  mnmA (K3F53_16070): tRNA 2-thiouridine(34) synthase MnmA [K00566; EC 2.8.1.13]
  K3F53_06825: sulfurtransferase [K01011; EC 2.8.1.1, 2.8.1.2]
  thiI (K3F53_05280): tRNA 4-thiouridine(8) synthase ThiI [K03151; EC 2.8.1.4]
  thiS (K3F53_04630): sulfur carrier protein [K03154]
  K3F53_09610: molybdenum cofactor biosynthesis protein MoaE [K03635; EC 2.8.1.12]
  moaD (K3F53_09605): sulfur-carrier protein [K03636]
  moaC (K3F53_04795): cyclic pyranopterin monophosphate synthase MoaC [K03637; EC 4.6.1.17]
  K3F53_09670: molybdenum cofactor biosynthesis protein MoaB [K03638; EC 2.7.7.75]
  moaA (K3F53_04790): GTP 3',8-cyclase MoaA [K03639; EC 4.1.99.22]
  K3F53_02495: MogA/MoaB family molybdenum cofactor biosynthesis protein [K03831; EC 2.7.7.75]
  K3F53_05275: cysteine desulfurase [K04487; EC 2.8.1.7]
  K3F53_14465: cysteine desulfurase [K04487; EC 2.8.1.7]
  K3F53_04775: ThiF family adenylyltransferase [K21029; EC 2.7.7.80]
  K3F53_08370: M67 family metallopeptidase [K21140; EC 3.13.1.6]
